MapMan bin: Photosynthesis > photophosphorylation > photosystem I > LHC-I complex > component LHCa3
Species: Manihot esculenta
Database: MapMan bin assignment (MapMan store resource 540)
Identifier: 1.1.4.1.3
Parent bin: Photosynthesis > photophosphorylation > photosystem I > LHC-I complex

Genes assigned to this bin (1):
- LOC110629004 (chlorophyll a-b binding protein 8, chloroplastic)
